# Phytohormone action > abscisic acid

Organism: Marchantia polymorpha
Source: MapMan bin assignment (PLAZA 5.0)

Phytohormone action > abscisic acid > biosynthesis (8):
Mapoly0013s0153, Mapoly0015s0066, Mapoly0028s0084, Mapoly0046s0052, Mapoly0055s0057, Mapoly0134s0007, Mapoly0149s0036, Mapoly0153s0008

Phytohormone action > abscisic acid > perception and signalling (11):
Mapoly0094s0006 Mapoly0145s0004 Mapoly0008s0194 Mapoly0508s0001 MapolyY_A0044 Mapoly0030s0140 Mapoly0313s0001 Mapoly0002s0111 Mapoly0020s0054 Mapoly0030s0080 Mapoly0027s0101

Phytohormone action > abscisic acid > conjugation and degradation (1):
Mapoly0025s0085

Identifier: 11.1
Parent bin: Phytohormone action
Child terms with annotated genes: Phytohormone action > abscisic acid > biosynthesis (8); Phytohormone action > abscisic acid > perception and signalling (11); Phytohormone action > abscisic acid > conjugation and degradation (1)
